Organism: Candidatus Viridilinea mediisalina. Proteins placed by automatic annotation (unreviewed entries).

Member: 3-hydroxyacyl-CoA dehydrogenase (EC 1.1.1.35). Genes: CJ255_04710 (A0A2A6RMV5)
  a (3S)-3-hydroxyacyl-CoA + NAD(+) = a 3-oxoacyl-CoA + NADH + H(+) [RHEA:22432]

Pathway: fatty acid beta-oxidation (lipid metabolism) in Candidatus Viridilinea mediisalina.
